# Acarbose and validamycin biosynthesis - Streptomyces alboflavus
KEGG pathway salf00525
Organism: Streptomyces alboflavus (Prokaryotes > Bacteria > Actinomycetota > Streptomyces)
The steps and any description are KEGG's general ones. This genome's genes are matched to them by orthology.
Class: Metabolism > Biosynthesis of other secondary metabolites

[Reactions]
D-Glucose 1-phosphate => dTDP-glucose. dTTP + D-Glucose 1-phosphate <=> Diphosphate + dTDP-glucose (R02328, EC 2.7.7.24). Catalysed by glucose-1-phosphate thymidylyltransferase: SMD44_08259.
dTDP-glucose => dTDP-4-oxo-6-deoxy-D-glucose. dTDP-glucose <=> dTDP-4-oxo-6-deoxy-D-glucose + H2O (R06513, EC 4.2.1.46). Catalysed by dTDP-glucose 4,6-dehydratase: SMD44_08258.

[Compounds on the reference map, across all species]
D-Glucose 1-phosphate; dTDP-glucose; dTDP-4-amino-4,6-dideoxy-D-glucose; Acarbose; dTDP-4-oxo-6-deoxy-D-glucose; Validamycin A; 2-epi-5-epi-Valiolone; 2-epi-5-epi-Valiolone 7-phosphate; 5-epi-Valiolone 7-phosphate; 5-epi-Valiolone; 2-Keto-5-epi-valiolone; Valienone; Valienone 7-phosphate; Salbostatin; Cetoniacytone A; Validoxylamine A; alpha-D-Sedoheptulopyranose 7-phosphate; Acarbose 7IV-phosphate; 5-epi-Valiolol 7-phosphate; 1-epi-Valienol 7-phosphate; 1,7-Diphospho-1-epi-valienol; NDP-1-epi-valienol 7-phosphate; dTDP-acarviose-7-phosphate; 1-epi-Valienol 1-phosphate; NDP-1-epi-valienol; Salbostatin 6'-phosphate; Validamine 7-phosphate; Validone 7-phosphate; Validoxylamine A 7'-phosphate; 2-Amino-5-epi-valiolone; 2-Aminovalienone; Cetoniacytone B; Validamycin B; Valienol 1-phosphate; GDP-valienol; Valienol 7-phosphate

[Related pathways]
Pentose phosphate pathway; Amino sugar and nucleotide sugar metabolism
